Tyrosine metabolism - Ligilactobacillus murinus
KEGG pathway lmur00350
Organism: Ligilactobacillus murinus (Prokaryotes > Bacteria > Bacilli > Ligilactobacillus)
Derived from the reference map by orthology, which does not show that the pathway is active here.
Only part of this genome's gene assignments is listed here.
Class: Metabolism > Amino acid metabolism

Reactions
3,4-Dihydroxyphenylethyleneglycol <=> 3,4-Dihydroxymandelaldehyde. 3,4-Dihydroxyphenylethyleneglycol + NAD+ <=> 3,4-Dihydroxymandelaldehyde + NADH + H+ (R04880, EC 1.1.1.1). Catalysed by acetaldehyde dehydrogenase / alcohol dehydrogenase: CPS94_07335; alcohol dehydrogenase, propanol-preferring: CPS94_10410.
